Organism: Clostridium muellerianum. Proteins placed by automatic annotation (unreviewed entries).

Other members. Genes: efp (HBE96_01455, A0A7Y0EDE2)

Pathway: polypeptide chain elongation (protein biosynthesis) in Clostridium muellerianum.
